Organism: Trochodendron aralioides
Source: MapMan bin assignment (PLAZA 5.0)

Genes assigned to this bin (1):
- TAR623G1222

MapMan bin: Solute transport > carrier-mediated transport > APC superfamily > NCS-1 family > nucleobase cation transporter (PLUTO)
Identifier: 24.2.3.2.1
Parent bin: Solute transport > carrier-mediated transport > APC superfamily > NCS-1 family
